Pyridoxal 5'-phosphate salvage in Psychroflexus salarius

Class: Cofactor metabolism. Proteins placed by automatic annotation (unreviewed entries).

Sub-pathway: pyridoxal 5'-phosphate from pyridoxine 5'-phosphate
Step 1 of 1: pyridoxal 5'-phosphate synthase (EC 1.4.3.5). Genes: pdxH (SAMN05444278_10557, A0A1M4W3K7)
  pyridoxine 5'-phosphate + O2 = pyridoxal 5'-phosphate + H2O2 [RHEA:15149]
  pyridoxamine 5'-phosphate + O2 + H2O = pyridoxal 5'-phosphate + H2O2 + NH4(+) [RHEA:15817]
